One subsystem of AGORA2 Flavobacterium cheniae CGMCC 16844, a genome-scale metabolic model of Flavobacterium cheniae CGMCC 16844, version 2.01: 8 reactions and 7 genes.

1. Ferrochelatase, Cytosol
   Fe2+ + Protoporphyrin => 2 H+ + Protoheme  (cytosol)
   Genes: Flavobacterium_cheniae_CGMCC_16844__.RAST.CDS.1405
   MetaNetX MNXR70157

2. Heme O synthase, EC 2.5.1.-
   Farnesyl diphosphate + H2O + Protoheme => Heme O + Diphosphate  (cytosol)
   Genes: Flavobacterium_cheniae_CGMCC_16844__.RAST.CDS.832
   MetaNetX MNXR83103

3. glutamate-1-semialdehyde aminotransferase, EC 5.4.3.8
   L-Glutamate 1-semialdehyde <=> 5-Amino-4-oxopentanoate  (cytosol)
   Genes: Flavobacterium_cheniae_CGMCC_16844__.RAST.CDS.1966
   MetaNetX MNXR2422

4. Porphobilinogen Synthase, EC 4.2.1.24
   2 5-Amino-4-oxopentanoate => 2 H2O + H+ + Porphobilinogen  (cytosol)
   Genes: Flavobacterium_cheniae_CGMCC_16844__.RAST.CDS.1424
   Rhea 24067; KEGG R00036; MetaNetX MNXR103095

5. Hydroxymethylbilane Synthase, EC 2.5.1.61, 4.3.1.8
   H2O + 4 Porphobilinogen => Hydroxymethylbilane + 4 Ammonium  (cytosol)
   Genes: Flavobacterium_cheniae_CGMCC_16844__.RAST.CDS.1414
   Rhea 13188; KEGG R00084; MetaNetX MNXR100658

6. Uroporphyrinogen Decarboxylase (Uroporphyrinogen Iii), EC 4.1.1.37
   4 H+ + Uroporphyrinogen III => 4 CO2 + Coproporphyrinogen III  (cytosol)
   Genes: Flavobacterium_cheniae_CGMCC_16844__.RAST.CDS.1418
   KEGG R03197; MetaNetX MNXR105140

7. Coproporphyrinogen Oxidase (O2 Required), EC 1.3.3.3
   Coproporphyrinogen III + 2 H+ + O2 => 2 CO2 + 2 H2O + Protoporphyrinogen IX  (cytosol)
   Genes: Flavobacterium_cheniae_CGMCC_16844__.RAST.CDS.1421
   Rhea 18260; KEGG R03220; MetaNetX MNXR96880

8. uroporphyrinogen decarboxylase (uroporphyrinogen I), EC 4.1.1.37
   UroporphyrinogenI + 4 H+ => 4 CO2 + Coproporphyrinogen I  (cytosol)
   Genes: Flavobacterium_cheniae_CGMCC_16844__.RAST.CDS.1418
   MetaNetX MNXR5289

Subsystem: Heme synthesis